L-arginine biosynthesis in Macaca nemestrina

Class: Amino-acid biosynthesis. Proteins placed by automatic annotation (unreviewed entries).

Sub-pathway: L-arginine from L-ornithine and carbamoyl phosphate
Step 2 of 3: argininosuccinate synthase (EC 6.3.4.5). Genes: ENSMNEG00000029862.1 (A0A2K6BHT2), ENSMNEG00000030054.1 (A0A2K6BJ75), ENSMNEG00000038711.1 (A0A2K6D3Q8), ENSMNEG00000043288.1 (A0A2K6DY96), ENSMNEG00000044006.1 (A0A2K6E313)
  L-citrulline + L-aspartate + ATP = 2-(N(omega)-L-arginino)succinate + AMP + diphosphate + H(+) [RHEA:10932]
Step 3 of 3: argininosuccinate lyase (EC 4.3.2.1). Genes: ENSMNEG00000040912.1 (A0A2K6DIS2)
  2-(N(omega)-L-arginino)succinate = fumarate + L-arginine [RHEA:24020]

Sub-pathway: N(2)-acetyl-L-ornithine from L-glutamate
Step 1 of 4: amino-acid N-acetyltransferase (EC 2.3.1.1). Genes: ENSMNEG00000033493.1 (A0A2K6C6H3)
  L-glutamate + acetyl-CoA = N-acetyl-L-glutamate + CoA + H(+) [RHEA:24292]
